S-methyl-5-thio-α-D-ribose 1-phosphate degradation I

Organism: Glycine max
Source: SoyCyc table of 20230103 (computationally predicted pathway/genome database)

Identifier: PWY-4361
Pathway class: S-methyl-5-thio-α-D-ribose 1-phosphate Degradation
Part of: L-methionine salvage cycle II (plants)
Linked pathways: S-methyl-5-thio-α-D-ribose 1-phosphate -> S-methyl-5'-thioadenosine degradation II; L-methionine -> S-adenosyl-L-methionine biosynthesis

Summary (from the reference record of this pathway):
General Background Polyamines, organic molecules with multiple amino groups, are critical for proper regulation of the cell cycle, and are synthesized in large amounts in rapidly growing cells. During polyamine synthesis L-methionine is consumed through the utilization of S-adenosyl-L-methionine (SAM), in a reaction that releases S-methyl-5'-thioadenosine (MTA) (see the pathway spermidine biosynthesis I for an example). MTA is a strong inhibitor of polyamine biosynthesis and transmethylation reactions, and its concentration is tightly regulated. This control is achieved through the methionine salvage I (bacteria and plants) pathway, where MTA is recycled through a series of reactions that convert its 5-methylthio-D-ribose moiety to L-methionine. About This Pathway The methionine salvage pathway is found in a wide variety of organisms, including bacteria, protozoa, plants and mammals. It has been partially characterized for a number of organisms, including rat [PMID 7852397, 7068632, 7007366], plants, yeast [PMID 3906034], bacteria and protozal parasites [PMID 8585735, 11443076]. The best characterized pathway is from the Gram-negative bacterium Klebsiella pneumoniae [PMID 8694776, 11371200, 9880484, 7852397, 8227039]. However, the initial steps of the methionine salvage pathway, between S-methyl-5'-thioadenosine (MTA) and 5-methylthioribulose-1-phosphate (MTRP), are different between microorganisms (such as the bacteria Klebsiella pneumoniae [PMID 8694776] and Bacillus subtilis [PMID 12022921]), protozoa (such as Giardia intestinalis and Plasmodium falciparum [PMID 2854458]) and mammalian cells. This pathway shows the methionine salvage pathway utilized by most bacteria. In all cases, MTRP is subsequently recycled to L-methionine by the same route. This metabolic differences in the first step of the pathway are being exploited for developing new drugs targeted against pathogenic microorganisms that utilize the MTA nucleosidase-MTR kinase pathway [PMID 2854458, 2153115, 1929327]. MTRP is coverted to 5-(methylthio)-2,3-dioxopentyl phosphate by the extraction of a water molecule, and the later is converted to 1,2-dihydroxy-5-(methylthio)pent-1-en-3-one by the enzyme 2,3-diketo-5-methylthiopentyl-1-phosphate enolase, which at least in some strains, such as Bacillus subtilis, is a member of the RubisCO protein family [PMID 17352497]. 1,2-dihydroxy-5-(methylthio)pent-1-en-3-one can be oxidized to 2-oxo-4-methylthiobutanoate (KMTB) non-enzymatically in the presence of air [PMID 7852397]. However, in the cell this reaction is catalyzed by the enzyme acireductone dioxygenase [Ni(II)-requiring] [PMID 11371200, 9880484]. It is yet unknown whether the non-enzymatic reaction occurs in vivo [PMID 7852397]. 1,2-dihydroxy-5-(methylthio)pent-1-en-3-one can also be oxidized to formate and 3-S-methylmercaptopropionate, which is a shunt of the methionine salvage pathway (see methylthiopropionate biosynthesis) [PMID 11371200, 9880484, 7852397]. Interestingly, the two reactions are catalyzed by enzymes that share a common polypeptide sequence and differ only in the metal ion present. The Fe-ARD enzyme catalyzes the conversion to 2-oxo-4-methylthiobutanoate, while the Ni-ARD enzyme produces 3-S-methylmercaptopropionate [PMID 12022880]. The purpose of this off-pathway reaction is yet unknown; it may, however, provide a mechanism for regulating L-methionine levels in vivo [PMID 11371200]. This Pathway in Plants: In plants, this methionine recycling pathway is known as the MTA or Yang Cycle. While studying the production of ethylene in apple fruit tissue, Baur and Yang noted that, although methionine was in quantities sufficient for the production of ethylene only for a few hours, ethylene was being produced for months. Since no volatile sulfur was detected, it was postulated that it was recycled to replenish the methionine pool. It was later shown that the methylthio group of MTA was recycled to methionine via 5'-methylthioribose (MTR) and 5'-methylthioribose-1-phosphate (MTR-1-P). It was initially thought that this methylthio group was transferred to a four carbon acceptor molecule such as homoserine to regenerate methionine. Later studies however showed that in plants, like in yeast cells, rat liver and bacterial extracts, the ribose moiety of MTA was also incorporated into the 2-aminobutyrate moiety of methionine. In animals, MTA is also recycled to methionine but not through the production of MTR. Instead, MTA is phosphorolytically cleaved by MTA phosphorylase (EC 2.4.2.28) to yield MTR-1-P. Although the participation of α-keto-γ-methylthiobutyric acid (KMB) as an intermediate in the Yang Cycle has been demonstrated in avocado extracts, little is known of the exact nature of the intermediates involved in the rest of the cycle. Key Notes on the plant Enzymes: Few enzymes have been characterized in plants for this pathway, and even fewer have been characterized with nucleic and/or protein sequences. The section of the pathway from SAM to MTR is fairly well characterized with enzymes purified from several species: methionine-adenosyltransferases (SAM), ACC synthases, MTA nucleosidases and MTR kinases. The latter part of the pathway, leading to the formation of KMB, has proven elusive. The conversion of KMB to methionine appears to occur rapidly as KMB does not seem to accumulate in plants. Recently, an enzyme from rice catalyzing the Fe2+-acireductone dioxygenase step (EC 1.13.11.54) has been isolated. This enzyme appears to have a preference for Fe2+ rather than Ni2+ suggesting the enzyme might be involved mostly in the methionine salvage I (bacteria and plants) rather than the shunt pathway producing the cytotoxic compound 3-S-methylthiopropionate (methylthiopropionate biosynthesis) [PMID 16297065]. Review: [PMID 19946895]

Steps:
1. S-methyl-5-thio-α-D-ribose 1-phosphate => 5-(methylsulfanyl)-ribulose 1-phosphate (EC 5.3.1.23; 5.3.1.23-RXN)
   enzyme: 5-methylthioribose-1-phosphate isomerase, encoded by Glyma.15G178566, Glyma.09G070700
2. 5-(methylsulfanyl)-ribulose 1-phosphate => 5-(methylsulfanyl)-2,3-dioxopentyl 1-phosphate + H2O (EC 4.2.1.109; R145-RXN)
   enzyme: methylthioribulose-1-phosphate dehydratase, encoded by Glyma.02G024900, Glyma.12G153200, Glyma.12G225300, Glyma.13G276000, Glyma.06G240100
3. 5-(methylsulfanyl)-2,3-dioxopentyl 1-phosphate => H+ + 2-hydroxy-5-(methylsulfanyl)-3-oxopent-1-enyl 1-phosphate (EC 5.3.2.5; R82-RXN)
   no enzyme is linked to this step in the database
4. 2-hydroxy-5-(methylsulfanyl)-3-oxopent-1-enyl 1-phosphate + H2O => 1,2-dihydroxy-5-(methylsulfanyl)pent-1-en-3-one + phosphate (EC 3.1.3.87; R83-RXN)
   no enzyme is linked to this step in the database
5. 1,2-dihydroxy-5-(methylsulfanyl)pent-1-en-3-one + dioxygen => H+ + 4-(methylsulfanyl)-2-oxobutanoate + formate (EC 1.13.11.54; R147-RXN)
   enzyme: 1,2-dihydroxy-5-(methylthio)pent-1-en-3-one:oxygen oxidoreductase (formate-forming), encoded by Glyma.20G150100, Glyma.20G150200, Glyma.10G244300, Glyma.10G244100
6. 2-oxoglutaramate + L-methionine <=> L-glutamine + 4-(methylsulfanyl)-2-oxobutanoate (EC 2.6.1; RXN-15650)
   enzyme: 2-oxo-4-methylthiobutanoate-glutamine aminotransferase, encoded by Glyma.04G251800, Glyma.02G014800, Glyma.10G015400, Glyma.06G111000, Glyma.06G110851, Glyma.06G110900
7. 2-oxoglutaramate + H2O => 2-oxoglutarate + ammonium (EC 3.5.1.3, 3.5.1.111; RXN-13072)
   enzyme: omega-amidase, encoded by Glyma.06G055100

Genes (18): Glyma.15G178566, Glyma.09G070700, Glyma.02G024900, Glyma.12G153200, Glyma.12G225300, Glyma.13G276000, Glyma.06G240100, Glyma.20G150100, Glyma.20G150200, Glyma.10G244300, Glyma.10G244100, Glyma.04G251800, Glyma.02G014800, Glyma.10G015400, Glyma.06G111000, Glyma.06G110851, Glyma.06G110900, Glyma.06G055100
